One subsystem of EMBL GEMs Mycobacterium chlorophenolicum DSM 43826, a genome-scale metabolic model of Mycobacterium chlorophenolicum DSM 43826: 13 reactions and 9 genes.
The model file names no subsystems; reactions are grouped by the subsystem or pathway that their identifiers have in BiGG, VMH, KEGG or MetaCyc, so a group may be only a fragment of its pathway.

- H+ + NADPH + O2 + Palmitoyl-CoA (n-C16:0CoA) -> 2 H2O + Hexadecenoyl-CoA (n-C16:1CoA) + NADP+ in the cytosol. Palmitoyl CoA desaturase  n C160CoA   n C161CoA (EC 1.14.19.1), encoded by WP_048470735.1.
- H+ + NADPH + O2 + Stearoyl-CoA (n-C18:0CoA) -> 2 H2O + NADP+ + Octadecenoyl-CoA (n-C18:1CoA) in the cytosol. Stearoyl CoA desaturase  n C180CoA   n C181CoA (EC 1.14.19.1), encoded by WP_048420904.1 or WP_048473638.1.
- ATP + 9 CoA + 7 FAD + 8 H2O + 8 NAD+ + Octadecenoate (n-C18:1) -> 9 Acetyl-CoA + AMP + 7 FADH2 + 8 H+ + 8 NADH + Diphosphate in the cytosol. FAO10, encoded by WP_048418764.1 and WP_048420872.1 and WP_048473365.1 and WP_048473927.1.
- ATP + 8 CoA + 6 FAD + 7 H2O + Hexadecenoate (n-C16:1) + 7 NAD+ -> 8 Acetyl-CoA + AMP + 6 FADH2 + 7 H+ + 7 NADH + Diphosphate in the cytosol. FAO11, encoded by WP_048418764.1 and WP_048420872.1 and WP_048473365.1 and WP_048473927.1.
- Dodecanoate (n-C12:0) + 3 H+ + Malonyl-CoA + 2 NADPH -> CO2 + CoA + H2O + 2 NADP+ + Tetradecanoate (n-C14:0) in the cytosol. Fatty acid synthase  n C140 (EC 2.3.1.85), encoded by WP_048471714.1.
- ATP + 7 CoA + 6 FAD + 6 H2O + 6 NAD+ + Tetradecanoate (n-C14:0) -> 7 Acetyl-CoA + AMP + 6 FADH2 + 6 H+ + 6 NADH + Diphosphate in the cytosol. Fatty acid oxidation (tetradecanoate), encoded by WP_048418764.1 and WP_048420872.1 and WP_048473365.1 and WP_048473927.1.
- H+ + Malonyl-CoA -> Acetyl-CoA + CO2 in the cytosol. Malonyl-CoA Decarboxylase cytoplasmic (EC 4.1.1.9), encoded by WP_048472840.1.
- H2O + Phosphatidyl 1D myo inositol -> 1,2-Diacyl-sn-glycerol (dihexadecanoyl, n-C16:0) + H+ + 1D-myo-Inositol 1-phosphate in the cytosol. PLCD, no gene assigned.
- H2O + Phosphatidylethanolamine (dihexadecanoyl, n-C16:0) -> 2-Acyl-sn-glycero-3-phosphoethanolamine (n-C16:0) + H+ + Hexadecanoate (n-C16:0) in the cytosol. PLIPA1E160 (EC 3.1.1.32), no gene assigned.
- ATP + 8 CoA + 7 FAD + 7 H2O + Hexadecanoate (n-C16:0) + 7 NAD+ -> 8 Acetyl-CoA + AMP + 7 FADH2 + 7 H+ + 7 NADH + Diphosphate in the cytosol. Fatty acid oxidation (n-C16:0), encoded by WP_048418764.1 and WP_048420872.1 and WP_048473365.1 and WP_048473927.1.
- H2O + Phosphatidylethanolamine (dioctadecanoyl, n-C18:0) -> 2-Acyl-sn-glycero-3-phosphoethanolamine (n-C18:0) + H+ + Octadecanoate (n-C18:0) in the cytosol. PLIPA1E180 (EC 3.1.1.32), no gene assigned.
- ATP + 9 CoA + 8 FAD + 8 H2O + 8 NAD+ + Octadecanoate (n-C18:0) -> 9 Acetyl-CoA + AMP + 8 FADH2 + 8 H+ + 8 NADH + Diphosphate in the cytosol. Fatty acid oxidation (octadecanoate), encoded by WP_048418764.1 and WP_048420872.1 and WP_048473365.1 and WP_048473927.1.
- 3 H+ + Malonyl-CoA + 2 NADPH + Octadecanoate (n-C18:0) -> CO2 + CoA + H2O + 2 NADP+ + Arachidic acid in the cytosol. FAS200, no gene assigned.

Genes: WP_048470735.1, WP_048420904.1, WP_048473638.1, WP_048418764.1, WP_048420872.1, WP_048473365.1, WP_048473927.1, WP_048471714.1, WP_048472840.1

Subsystem: Fatty Acid Metabolism